# Biotin metabolism - Agrobacterium tumefaciens H13-3
KEGG pathway agr00780
Organism: Agrobacterium tumefaciens H13-3 (Prokaryotes > Bacteria > Alphaproteobacteria > Agrobacterium)
The steps and any description are KEGG's general ones. This genome's genes are matched to them by orthology.
Class: Metabolism > Metabolism of cofactors and vitamins

[Biotin biosynthesis, pimeloyl-ACP/CoA => biotin (module M00123, complete in this genome)]
1. Pimeloyl-[acyl-carrier protein] => 8-Amino-7-oxononanoate. Pimeloyl-[acyl-carrier protein] + L-Alanine <=> 8-Amino-7-oxononanoate + Acyl-carrier protein + CO2 (R10124, EC 2.3.1.47). Catalysed by 8-amino-7-oxononanoate synthase: AGROH133_12674.
2. New starting compound: Pimeloyl-CoA => 8-Amino-7-oxononanoate. Pimeloyl-CoA + L-Alanine <=> 8-Amino-7-oxononanoate + CoA + CO2 (R03210, EC 2.3.1.47). Catalysed by 8-amino-7-oxononanoate synthase: AGROH133_12674.
3. 8-Amino-7-oxononanoate => 7,8-Diaminononanoate. S-Adenosyl-L-methionine + 8-Amino-7-oxononanoate <=> S-Adenosyl-4-methylthio-2-oxobutanoate + 7,8-Diaminononanoate (R03231, EC 2.6.1.62). Catalysed by adenosylmethionine---8-amino-7-oxononanoate aminotransferase: AGROH133_12676.
4. 7,8-Diaminononanoate => Dethiobiotin. ATP + 7,8-Diaminononanoate + CO2 <=> ADP + Orthophosphate + Dethiobiotin (R03182, EC 6.3.3.3). Catalysed by dethiobiotin synthetase: AGROH133_12675.
5. Dethiobiotin => Biotin. Dethiobiotin + Sulfur donor + 2 S-Adenosyl-L-methionine + 2 e- + 2 H+ <=> Biotin + 2 L-Methionine + 2 5'-Deoxyadenosine (R01078, EC 2.8.1.6). Catalysed by biotin synthase: AGROH133_12673.

[Pimeloyl-ACP biosynthesis, BioC-BioH pathway, malonyl-ACP => pimeloyl-ACP (module M00572, partly present)]
1. Malonyl-[acyl-carrier protein] => Malonyl-[acp] methyl ester. Reaction R09543. No gene is listed for this step.
2. Malonyl-[acp] methyl ester => 3-Ketoglutaryl-[acp] methyl ester. Malonyl-[acp] methyl ester + Malonyl-[acyl-carrier protein] <=> 3-Ketoglutaryl-[acp] methyl ester + CO2 + Acyl-carrier protein (R10115, EC 2.3.1.179, 2.3.1.41). Catalysed by 3-oxoacyl-[acyl-carrier-protein] synthase I: fabB (AGROH133_03088); 3-oxoacyl-[acyl-carrier-protein] synthase II: fabF (AGROH133_05216), fabF1 (AGROH133_06410), fabF2 (AGROH133_06411), AGROH133_13076.
3. 3-Ketoglutaryl-[acp] methyl ester => 3-Hydroxyglutaryl-[acp] methyl ester. 3-Ketoglutaryl-[acp] methyl ester + NADPH + H+ <=> 3-Hydroxyglutaryl-[acp] methyl ester + NADP+ (R10116, EC 1.1.1.100). Catalysed by 3-oxoacyl-[acyl-carrier protein] reductase: AGROH133_04938, fabG (AGROH133_05214), AGROH133_10143, AGROH133_13359, AGROH133_14099, AGROH133_14307, AGROH133_14314, AGROH133_14358, AGROH133_14376, AGROH133_14697.
4. 3-Hydroxyglutaryl-[acp] methyl ester => Enoylglutaryl-[acp] methyl ester. 3-Hydroxyglutaryl-[acp] methyl ester <=> Enoylglutaryl-[acp] methyl ester + H2O (R10117, EC 4.2.1.59). Catalysed by 3-hydroxyacyl-[acyl-carrier-protein] dehydratase: fabZ (AGROH133_05893), fabZ (AGROH133_06413).
5. Enoylglutaryl-[acp] methyl ester => Glutaryl-[acp] methyl ester. Enoylglutaryl-[acp] methyl ester + NADPH + H+ <=> Glutaryl-[acp] methyl ester + NADP+ (R10118, EC 1.3.1.10). Catalysed by enoyl-[acyl-carrier protein] reductase I: fabI (AGROH133_03087), fabI (AGROH133_04373).
6. Glutaryl-[acp] methyl ester => 3-Ketopimeloyl-[acp] methyl ester. Glutaryl-[acp] methyl ester + Malonyl-[acyl-carrier protein] <=> 3-Ketopimeloyl-[acp] methyl ester + CO2 + Acyl-carrier protein (R10119, EC 2.3.1.179, 2.3.1.41). Catalysed by 3-oxoacyl-[acyl-carrier-protein] synthase I: fabB; 3-oxoacyl-[acyl-carrier-protein] synthase II: fabF, fabF1, fabF2, AGROH133_13076.
7. 3-Ketopimeloyl-[acp] methyl ester => 3-Hydroxypimeloyl-[acp] methyl ester. 3-Ketopimeloyl-[acp] methyl ester + NADPH + H+ <=> 3-Hydroxypimeloyl-[acp] methyl ester + NADP+ (R10120, EC 1.1.1.100). Catalysed by 3-oxoacyl-[acyl-carrier protein] reductase: AGROH133_04938, fabG, AGROH133_10143, AGROH133_13359, AGROH133_14099, AGROH133_14307, AGROH133_14314, AGROH133_14358, AGROH133_14376, AGROH133_14697.
8. 3-Hydroxypimeloyl-[acp] methyl ester => Enoylpimeloyl-[acp] methyl ester. 3-Hydroxypimeloyl-[acp] methyl ester <=> Enoylpimeloyl-[acp] methyl ester + H2O (R10121, EC 4.2.1.59). Catalysed by 3-hydroxyacyl-[acyl-carrier-protein] dehydratase: fabZ.
9. Enoylpimeloyl-[acp] methyl ester => Pimeloyl-[acyl-carrier protein] methyl ester. Enoylpimeloyl-[acp] methyl ester + NADPH + H+ <=> Pimeloyl-[acyl-carrier protein] methyl ester + NADP+ (R10122, EC 1.3.1.10). Catalysed by enoyl-[acyl-carrier protein] reductase I: fabI.
10. Pimeloyl-[acyl-carrier protein] methyl ester => Pimeloyl-[acyl-carrier protein]. Reaction R09725. No gene is listed for this step.

[Further reactions]
- 8-Amino-7-(carboxyamino)nonanoate => Dethiobiotin. 8-Amino-7-(carboxyamino)nonanoate + ATP <=> Dethiobiotin + ADP + Orthophosphate (R12934, EC 6.3.3.3). Catalysed by dethiobiotin synthetase: AGROH133_12675.
- Biotin => Biotinyl-5'-AMP. ATP + Biotin <=> Diphosphate + Biotinyl-5'-AMP (R01074, EC 6.3.4.15). Catalysed by BirA family transcriptional regulator, biotin operon repressor / biotin---[acetyl-CoA-carboxylase] ligase: birA (AGROH133_05700).
- Biotinyl-5'-AMP => Holo-[carboxylase]. Biotinyl-5'-AMP + Apo-[carboxylase] <=> AMP + Holo-[carboxylase] (R05145, EC 6.3.4.15). Catalysed by BirA family transcriptional regulator, biotin operon repressor / biotin---[acetyl-CoA-carboxylase] ligase: birA.
- Biotin sulfoxide => Biotin. Biotin sulfoxide + NADPH + H+ <=> Biotin + NADP+ + H2O (R10127, EC 1.-.-.-). Catalysed by biotin/methionine sulfoxide reductase: AGROH133_12636.

[Modules complete in this genome]
- Biotin biosynthesis, pimeloyl-ACP/CoA => biotin (M00123)
